Metabolic network bigg_iLJ478 of Thermotoga maritima (strain ATCC 43589 / DSM 3109 / JCM 10099 / NBRC 100826 / MSB8): one group of reactions.

- Oxaloacetate decarboxylase (OAADC): H(+) + oxaloacetate => CO2 + pyruvate [cytoplasm]. Genes: TM_0128 and TM_0880
- Ornithine Decarboxylase (ORNDC): H(+) + L-ornithine => putrescine + CO2 [cytoplasm]. Genes: TM_1873
- Oxalate decarboxylase (OXADC): H(+) + oxalate => CO2 + formate [cytoplasm]. Genes: TM_1287
- Phosphopantothenoylcysteine decarboxylase (PPCDC): H(+) + N-[(R)-4-phosphopantothenoyl]-L-cysteine => CO2 + (R)-4'-phosphopantetheine [cytoplasm]. Genes: TM_1687
- Threonine aldolase (THRA): L-threonine <=> glycine + acetaldehyde [cytoplasm]. Genes: TM_1744
- Indole-3-glycerol-phosphate synthase (IGPS): 1-(2-carboxyphenylamino)-1-deoxy-D-ribulose 5-phosphate + H(+) => CO2 + (1S,2R)-1-C-(indol-3-yl)glycerol 3-phosphate + H2O [cytoplasm]. Genes: TM_0140
- Sedoheptulose 1,7-bisphosphate D-glyceraldehyde-3-phosphate-lyase (FBA3): D-erythrose 4-phosphate + dihydroxyacetone phosphate <=> D-sedoheptulose 1,7-bisphosphate [cytoplasm]. Genes: TM_0273
- Dihydroneopterin aldolase (DHNPA): a 7,8-dihydroneopterin => 6-hydroxymethyl-7,8-dihydropterin + glycolaldehyde [cytoplasm]
- 2-dehydro-3-deoxy-phosphogluconate aldolase (EDA): glyceraldehyde 3-phosphate + pyruvate <=> 2-dehydro-3-deoxy-6-phospho-D-gluconate + 2 H(+) [cytoplasm]. Genes: TM_0066
- Fructose-bisphosphate aldolase (FBA): beta-D-fructose 1,6-bisphosphate + 2 H(+) <=> glyceraldehyde 3-phosphate + dihydroxyacetone phosphate [cytoplasm]. Genes: TM_0273
- Orotidine-5'-phosphate decarboxylase (OMPDC): orotidine 5'-phosphate + H(+) => UMP + CO2 [cytoplasm]. Genes: TM_0332
- 2-dehydro-3-deoxy-phosphogluconate aldolase (DDPGA): 4-hydroxy-2-oxoglutarate <=> pyruvate + glyoxylate [cytoplasm]. Genes: TM_0066 or (TM_0128 and TM_0880)
- Deoxyribose-phosphate aldolase (DRPA): glyceraldehyde 3-phosphate + acetaldehyde <=> 2-deoxy-D-ribose 5-phosphate + 2 H(+) [cytoplasm]. Genes: TM_1559
- Rhamnulose-1-phosphate aldolase (RMPA): L-rhamnulose 1-phosphate <=> (S)-lactaldehyde + dihydroxyacetone phosphate [cytoplasm]. Genes: TM_1072
- Adenosylmethionine decarboxylase (ADMDC): S-adenosyl-L-methionine + H(+) => S-adenosyl 3-(methylsulfanyl)propylamine + CO2 [cytoplasm]. Genes: TM_0655
- Diaminopimelate decarboxylase (DAPDC): H(+) + meso-2,6-diaminopimelate => L-lysine + CO2 [cytoplasm]. Genes: TM_1517
- 3,4-Dihydroxy-2-butanone-4-phosphate synthase (DB4PS): D-ribulose 5-phosphate + H(+) => 2-hydroxy-3-oxobutyl phosphate + formate [cytoplasm]. Genes: TM_1826
- D Fructose 1 phosphate D glyceraldehyde 3 phosphate lyase (FBA2): beta-D-fructose 1-phosphate <=> D-glyceraldehyde + dihydroxyacetone phosphate [cytoplasm]. Genes: TM_0273
- Aspartate 1-decarboxylase (ASP1DC): L-aspartate + H(+) => CO2 + beta-alanine [cytoplasm]. Genes: TM_0939
- 4-aminobenzoate synthase (ADCL): 4-amino-4-deoxychorismate => H(+) + pyruvate + 4-aminobenzoate [cytoplasm]
- Anthranilate synthase (ANS): chorismate + L-glutamine => anthranilate + H(+) + pyruvate + L-glutamate [cytoplasm]. Genes: TM_0142 or TM_0141

Group: Lyases: carbon-carbon lyases (EC 4.1)
